# Polyamine metabolism > cadaverine biosynthesis > lysine decarboxylase

Organism: Triticum turgidum
Source: MapMan bin assignment (PLAZA 5.0)

Genes assigned to this bin (2):
- TRITD5Bv1G245760
- TRITD4Av1G214740

Identifier: 8.3.1
Parent bin: Polyamine metabolism > cadaverine biosynthesis
